Regulon: KN538807.1_FG010 targets
Species: Oryza longistaminata
Database: PlantRegMap
Method: promoter motif matches that lie in conserved elements or pass the FunTFBS conservation filter

Targets with a functional binding site (FunTFBS) (6):
KN538726.1_FG015 KN538731.1_FG039 KN538817.1_FG004 KN538933.1_FG008 KN539156.1_FG006 KN539921.1_FG001

Targets with a motif in a conserved element (95):
KN538681.1_FG105, KN538681.1_FG300, KN538684.1_FG018, KN538689.1_FG004, KN538692.1_FG010, KN538695.1_FG070, KN538701.1_FG095, KN538702.1_FG020, KN538711.1_FG098, KN538715.1_FG110, KN538718.1_FG107, KN538719.1_FG018, KN538721.1_FG062, KN538722.1_FG003, KN538723.1_FG103, KN538724.1_FG037, KN538736.1_FG018, KN538739.1_FG007, KN538739.1_FG045, KN538740.1_FG006, KN538740.1_FG054, KN538748.1_FG005, KN538754.1_FG009, KN538765.1_FG045, KN538766.1_FG047,
KN538770.1_FG034, KN538775.1_FG001, KN538777.1_FG015, KN538794.1_FG010, KN538809.1_FG011, KN538810.1_FG009, KN538824.1_FG002, KN538826.1_FG010, KN538838.1_FG002, KN538841.1_FG011, KN538841.1_FG022, KN538866.1_FG024, KN538890.1_FG034, KN538903.1_FG011, KN538908.1_FG013, KN538939.1_FG002, KN538945.1_FG013, KN538950.1_FG009, KN538981.1_FG008, KN538982.1_FG011, KN539071.1_FG016, KN539093.1_FG002, KN539136.1_FG001, KN539143.1_FG014, KN539148.1_FG009,
KN539174.1_FG005, KN539224.1_FG014, KN539228.1_FG004, KN539230.1_FG002, KN539246.1_FG016, KN539384.1_FG001, KN539411.1_FG001, KN539465.1_FG010, KN539480.1_FG011, KN539519.1_FG003, KN539575.1_FG010, KN539579.1_FG002, KN539593.1_FG012, KN539600.1_FG004, KN539628.1_FG004, KN539639.1_FG001, KN539715.1_FG006, KN539726.1_FG003, KN539814.1_FG011, KN539835.1_FG007, KN539903.1_FG004, KN539910.1_FG001, KN539953.1_FG001, KN540028.1_FG006, KN540235.1_FG008,
KN540318.1_FG001, KN540349.1_FG001, KN540385.1_FG006, KN540602.1_FG001, KN540630.1_FG005, KN540654.1_FG001, KN540758.1_FG005, KN540848.1_FG002, KN541083.1_FG005, KN541115.1_FG003, KN541228.1_FG002, KN541289.1_FG001, KN541449.1_FG002, KN541513.1_FG004, KN541516.1_FG001, KN541849.1_FG001, KN541948.1_FG003, KN542015.1_FG001, KN542395.1_FG002, KN543208.1_FG001
